Glycine and Serine Metabolism in Oligotropha carboxidovorans OM5
Subsystem of EMBL GEMs Oligotropha carboxidovorans OM5, a genome-scale metabolic model of Oligotropha carboxidovorans OM5. It holds 9 reactions and 8 genes.
The model file names no subsystems; reactions are grouped by the subsystem or pathway that their identifiers have in BiGG, VMH, KEGG or MetaCyc, so a group may be only a fragment of its pathway.

- NADP+ + D-Serine ⇌ 2-Aminomalonate semialdehyde + H+ + NADPH in the cytosol. D-serine dehydrogenase, encoded by WP_012561493.1.
- NADP+ + L-Serine ⇌ 2-Aminomalonate semialdehyde + H+ + NADPH in the cytosol. L-serine dehydrogenase (EC 1.1.1.276), encoded by WP_012561493.1.
- ATP + (R)-Glycerate → D-Glycerate 2-phosphate + ADP + H+ in the cytosol. Glycerate kinase (EC 2.7.1.31), encoded by WP_013912843.1.
- 3-Phospho-D-glycerate + NAD+ → 3-Phosphohydroxypyruvate + H+ + NADH in the cytosol. Phosphoglycerate dehydrogenase (EC 1.1.1.95), encoded by WP_012564287.1 or WP_013912823.1.
- 3-Phosphohydroxypyruvate + L-Glutamate → 2-Oxoglutarate + O-Phospho-L-serine in the cytosol. Phosphoserine transaminase (EC 2.6.1.52), encoded by WP_012564288.1.
- H2O + O-Phospho-L-serine → Phosphate + L-Serine in the cytosol. Phosphoserine phosphatase (L-serine) (EC 3.1.3.3), encoded by WP_012562443.1.
- L-Serine + 5,6,7,8-Tetrahydrofolate ⇌ Glycine + H2O + 5,10-Methylenetetrahydrofolate in the cytosol. Glycine hydroxymethyltransferase, reversible (EC 2.1.2.1), encoded by WP_012563012.1.
- Acetyl-CoA + Glycine ⇌ L-2-Amino-3-oxobutanoate + CoA in the cytosol. Glycine C-acetyltransferase (EC 2.3.1.37), no gene assigned.
- L-Serine → Ammonium + Pyruvate in the cytosol. L-serine deaminase (EC 4.3.1.19), encoded by WP_012562508.1.

Genes: WP_012561493.1, WP_012563012.1, WP_013912843.1, WP_012564287.1, WP_013912823.1, WP_012564288.1, WP_012562443.1, WP_012562508.1